One subsystem of EMBL GEMs Caldalkalibacillus thermarum TA2 A1, a genome-scale metabolic model of Caldalkalibacillus thermarum TA2 A1: 5 reactions and 4 genes.
The model file names no subsystems; reactions are grouped by the subsystem or pathway that their identifiers have in BiGG, VMH, KEGG or MetaCyc, so a group may be only a fragment of its pathway.

1. 4 amino 5 hydroxymethyl 2 methylpyrimidine synthetase
   5-amino-1-(5-phospho-D-ribosyl)imidazole + H2O -> 4-Amino-5-hydroxymethyl-2-methylpyrimidine + Glycolaldehyde + 0.5 O2 + Phosphate  (cytosol)
   Genes: WP_007504552.1

2. Biotin synthase, EC 2.8.1.6
   Dethiobiotin + 2 Sulfur -> Biotin + H+ + Hydrogen sulfide  (cytosol)
   Genes: WP_042686291.1

3. Uroporphyrinogen methyltransferase, EC 2.1.1.107
   2 S-Adenosyl-L-methionine + Uroporphyrinogen III -> 2 S-Adenosyl-L-homocysteine + 2 H+ + Dihydrosirohydrochlorin  (cytosol)
   Genes: WP_007504788.1

4. Sirohydrochlorin dehydrogenase  NAD, EC 1.3.1.76
   NAD+ + Dihydrosirohydrochlorin -> H+ + NADH + Sirohydrochlorin  (cytosol)

5. Sirohydrochlorin ferrochetalase, EC 4.99.1.4
   Fe2+ + Sirohydrochlorin -> 2 H+ + Siroheme  (cytosol)
   Genes: WP_007506469.1

Subsystem: Coenzymes and prosthetic groups